Archaeosine-tRNA biosynthesis in Halostagnicola larsenii XH-48

Class: tRNA modification. Proteins placed by automatic annotation (unreviewed entries).

Member: tRNA-guanine(15) transglycosylase (EC 2.4.2.48). Genes: tgtA (HALLA_08145, W0JPD6)
  guanosine(15) in tRNA + 7-cyano-7-carbaguanine = 7-cyano-7-carbaguanosine(15) in tRNA + guanine [RHEA:43164]
Other members. Genes: HALLA_07165 (W0JJ72)
